Receptor: ITGAL
Organism: Ovis aries

Ligands in cell-cell communication lists:
1. EDIL3: listed by ConnectomeDB2025; inferred from the human pair; PMID 19008446
2. ENSOARG00020015296: listed by ConnectomeDB2025; inferred from the human pair; PMID 11353828, 15023143, 15728350
3. F11R: listed by ConnectomeDB2025; inferred from the human pair; PMID 11812992, 15528364
4. ICAM1: listed by ConnectomeDB2025; inferred from the human pair; PMID 11353828, 15728350
5. ICAM4: listed by ConnectomeDB2025; inferred from the human pair; PMID 15355350
6. ICAM5: listed by ConnectomeDB2025; inferred from the human pair; PMID 10741396, 8995416
7. ISG15: listed by ConnectomeDB2025; inferred from the human pair; PMID 29100055